Organism: Acetilactobacillus jinshanensis HSLZ-75, genome GCF_004359375.1 (Bacilli); 10 of 15 orthologous groups of one pathway present.

- AccA, Acetyl-CoA carboxylase alpha subunit (COG0825; EC 6.4.1.2): ELX58_RS00545 (WP_133441246.1, 258 aa)
  hydrogencarbonate + acetyl-CoA + ATP = malonyl-CoA + ADP + phosphate + H(+)
- AccB, Biotin carboxyl carrier protein (COG0511): ELX58_RS00525 (WP_133441242.1, 161 aa)
- AccD, Acetyl-CoA carboxylase beta subunit (COG0777; EC 6.4.1.2): ELX58_RS00540 (WP_133441245.1, 269 aa)
  hydrogencarbonate + acetyl-CoA + ATP = malonyl-CoA + ADP + phosphate + H(+)
- FabD, Malonyl CoA-acyl carrier protein transacylase (COG0331; EC 2.3.1.39): ELX58_RS00515 (WP_133441240.1, 301 aa)
  holo-[ACP] + malonyl-CoA = malonyl-[ACP] + CoA
- FabH, 3-oxoacyl-[acyl-carrier-protein] synthase III (COG0332; EC 2.3.1.41;EC 2.3.1.180): ELX58_RS00505 (WP_133441238.1, 323 aa)
  a fatty acyl-[ACP] + malonyl-[ACP] + H(+) = a 3-oxoacyl-[ACP] + holo-[ACP] + CO2; malonyl-[ACP] + acetyl-CoA + H(+) = 3-oxobutanoyl-[ACP] + CO2 + CoA
- FabG, 3-oxoacyl-[acyl-carrier-protein] reductase (COG1028; EC 1.1.1.100): ELX58_RS00520 (WP_133441241.1, 242 aa), ELX58_RS02935 (WP_133441673.1, 257 aa), ELX58_RS04200 (WP_133441911.1, 256 aa), ELX58_RS04610 (WP_133441988.1, 259 aa)
  a (3R)-hydroxyacyl-[ACP] + NADP(+) = a 3-oxoacyl-[ACP] + NADPH + H(+)
- FabA, 3-hydroxymyristoyl/3-hydroxydecanoyl-[acyl carrier protein] dehydratase (COG0764; EC 4.2.1.59): ELX58_RS00530 (WP_133441243.1, 135 aa), ELX58_RS00565 (WP_133441250.1, 146 aa)
  a (3R)-hydroxyacyl-[ACP] = a (2E)-enoyl-[ACP] + H2O
- FabI, Enoyl-[acyl-carrier-protein] reductase (COG0623; EC 1.3.1.9): ELX58_RS00550 (WP_133441247.1, 253 aa)
  a 2,3-saturated acyl-[ACP] + NAD(+) = a (2E)-enoyl-[ACP] + NADH + H(+)
- FabB, 3-oxoacyl-[acyl-carrier-protein] synthase (COG0304; EC 2.3.1.41): ELX58_RS00570 (WP_133441251.1, 409 aa)
  a fatty acyl-[ACP] + malonyl-[ACP] + H(+) = a 3-oxoacyl-[ACP] + holo-[ACP] + CO2
- AcpP, Acyl carrier protein (COG0236): ELX58_RS00510 (WP_133441239.1, 84 aa), ELX58_RS05610 (WP_133442174.1, 81 aa)
Not found in this genome: AccC (COG0439), PaaJ (COG0183), FadB (COG1250), CaiD (COG1024), CaiA (COG1960)

Pathway or system: Fatty acids biosynthesis.
